# DAAM2
Organism: Homo sapiens
Evidence: text mining, prediction, high-throughput screens or automatic expansion of pathway diagrams; not curated as such by hand
Identifier: Q86T65
Protein name: Disheveled-associated activator of morphogenesis 2

Text-mined or predicted regulation:
1. Transcription factors without a cited paper, each regulates transcription of DAAM2: CTCF, EGR1, FOXA1, HNF4A, RUNX1, TFAP2C [PAZAR, DoRothEA confidence D]; EP300 [ENCODE-distal]; MITF [ARACNe-GTEx, PAZAR, DoRothEA confidence D]